NAD(+) biosynthesis in Indolivaga macrotermitis

Class: Cofactor biosynthesis. Proteins placed by automatic annotation (unreviewed entries).

Sub-pathway: iminoaspartate from L-aspartate (dehydrogenase route)
Step 1 of 1: aspartate dehydrogenase (EC 1.4.1.21). Genes: nadX (SAMN05444362_1192, A0A1M5IBC0)
  L-aspartate + NADP(+) + H2O = oxaloacetate + NH4(+) + NADPH + H(+) [RHEA:11784]
  L-aspartate + NAD(+) + H2O = oxaloacetate + NH4(+) + NADH + H(+) [RHEA:11788]

Sub-pathway: iminoaspartate from L-aspartate (oxidase route)
Step 1 of 1: L-aspartate oxidase (EC 1.4.3.16). Genes: SAMN05444362_11228 (A0A1M5FLG3)
  L-aspartate + O2 = iminosuccinate + H2O2 [RHEA:25876]

Sub-pathway: nicotinate D-ribonucleotide from nicotinate
Step 1 of 1: nicotinate phosphoribosyltransferase (EC 6.3.4.21). Genes: pncB (SAMN05444362_101395, A0A1M4TR33)
  5-phospho-alpha-D-ribose 1-diphosphate + nicotinate + ATP + H2O = nicotinate beta-D-ribonucleotide + ADP + phosphate + diphosphate [RHEA:36163]

Sub-pathway: quinolinate from iminoaspartate
Step 1 of 1: quinolinate synthase (EC 2.5.1.72). Genes: nadA (SAMN05444362_11230, A0A1M5FKM5)
  iminosuccinate + dihydroxyacetone phosphate = quinolinate + phosphate + 2 H2O + H(+) [RHEA:25888]

Sub-pathway: nicotinate D-ribonucleotide from quinolinate
Step 1 of 1: nicotinate-nucleotide diphosphorylase (carboxylating) (EC 2.4.2.19). Genes: SAMN05444362_11227 (A0A1M5FK96)
  nicotinate beta-D-ribonucleotide + CO2 + diphosphate = quinolinate + 5-phospho-alpha-D-ribose 1-diphosphate + 2 H(+) [RHEA:12733]

Sub-pathway: deamido-NAD(+) from nicotinate D-ribonucleotide
Step 1 of 1: nicotinate-nucleotide adenylyltransferase (EC 2.7.7.18). Genes: nadD (SAMN05444362_11389, A0A1M5G892)
  nicotinate beta-D-ribonucleotide + ATP + H(+) = deamido-NAD(+) + diphosphate [RHEA:22860]

Sub-pathway: NAD(+) from deamido-NAD(+) (L-Gln route)
Step 1 of 1: NAD(+) synthase (glutamine-hydrolyzing) (EC 6.3.5.1). Genes: nadE (SAMN05444362_103198, A0A1M4YKI9)
  deamido-NAD(+) + L-glutamine + ATP + H2O = L-glutamate + AMP + diphosphate + NAD(+) + H(+) [RHEA:24384]
